Organism: Coffea canephora
Source: MapMan bin assignment (PLAZA 5.0)

Genes assigned to this bin (1):
- Cc02_g38410

MapMan bin: Protein homeostasis > proteolysis > metallopeptidase activities > M48 families > zinc metalloprotease (STE24)
Identifier: 19.4.5.5.2
Parent bin: Protein homeostasis > proteolysis > metallopeptidase activities > M48 families
